# Toxoplasmosis - Myotis brandtii (Brandt's bat)
KEGG pathway myb05145
Organism: Myotis brandtii (Brandt's bat) (Eukaryotes > Animals > Mammals > Chiroptera)
The steps and any description are KEGG's general ones. This genome's genes are matched to them by orthology.
Class: Human Diseases > Infectious disease: parasitic

## Interactions and regulation (reference wiring, genes placed by orthology)
* Key: -> activation, -| inhibition, => induced expression, =| repressed expression, --- binding, -+- dissociation, ..> indirect effect, -/- lost interaction, ... state change.
* IFNG --- IFNGR1/IFNGR2
* IFNGR1/IFNGR2 --- JAK1/JAK2
* JAK1/JAK2 -> STAT1 (phosphorylation)
* STAT1 -> CIITA
* STAT1 => NOS2
* CIITA => 102241033 [MHC2] group (102241033 [MHC2], 102241645 [MHC2], 102242249 [MHC2], 102242559 [MHC2], 102242568 [MHC2], 102242640 [MHC2], 102242876 [MHC2], 102244632 [MHC2], 102245034 [MHC2], 102245825 [MHC2], 102246131 [MHC2], 102249039 [MHC2], 102249578 [MHC2], 102250801 [MHC2], 102251097 [MHC2], 102251129 [MHC2], 102251414 [MHC2], 102252319 [MHC2], 102252603 [MHC2], 102255852 [MHC2], 102256158 [MHC2], 102259226 [MHC2], 102259410 [MHC2], 102263678 [MHC2], 102263829 [MHC2])
* LY96 --- TLR4
* TLR4 -> MYD88
* MYD88 -> IRAK1/IRAK4
* IRAK1/IRAK4 -> TRAF6
* TRAF6 -> the complex of TAB1/TAB2 + MAP3K7
* 102245163 [TLR11] -> MYD88
* SOCS1 -| JAK1/JAK2 (binding/association)
* LAMC1 group (LAMC1, LAMB1, LAMA1, LAMA2, LAMA3, LAMA5, LAMA4, LAMB2, LAMB3, LAMB4, LAMC2, LAMC3, 102256520 [LAMA3_5]) --- ITGA6/ITGB1
* HSPA1A/HSPA1L/HSPA8 --- TLR2
* TLR2 -> MYD88
* MAP3K7 -> MAP2K3/MAP2K6; CHUK/IKBKB/IKBKG (phosphorylation)
* MAP3K7 -> MAPK8/MAPK9/MAPK10; MAPK1/MAPK3 (phosphorylation, indirect effect)
* MAP2K3/MAP2K6 -> MAPK14 group (MAPK14, MAPK12, MAPK11, MAPK13) (phosphorylation)
* CHUK/IKBKB/IKBKG phosphorylates NFKBIA/NFKBIB
* NFKBIA/NFKBIB -+- NFKB1/RELA
* NFKB1/RELA => NOS2; IL12A/IL12B; TNF; BCL2/BCL2L1; BIRC3/BIRC2/XIAP
* BIRC3/BIRC2/XIAP -| CASP9; CASP3
* CASP9 -> CASP3
* TNF --- TNFRSF1A
* TNFRSF1A -> CASP8 (indirect effect)
* CASP8 -> CASP3
* CD40LG --- CD40
* CD40 => IL12A/IL12B (indirect effect)
* GNAI3 group (GNAI3, GNAI2, GNAI1, GNAO1) -> PIK3CG/PIK3R6/PIK3R5 (indirect effect)
* PIK3CG/PIK3R6/PIK3R5 -> PDPK1 via Phosphatidylinositol-3,4,5-trisphosphate
* PDPK1 -> AKT1/AKT2/AKT3 (phosphorylation)
* AKT1/AKT2/AKT3 -| BAD (phosphorylation)
* 102240781 [CYC] group (102240781 [CYC], 102247230 [CYC], 102248212 [CYC], 102248856 [CYC], 102256457 [CYC]) -> CASP9
* PPIF -> CCR5
* CCR5 -> GNAI3 group
* GNAI3 group => IL12A/IL12B (indirect effect)
* ALOX5 is linked to Lipoxin A4 (relation type not given)
* IL10 --- IL10RA/IL10RB
* IL10RA/IL10RB --- JAK1/TYK2
* JAK1/TYK2 -> STAT3 (phosphorylation)
* STAT3 =| IL12A/IL12B (indirect effect)

## Genes
* ALOX5 (102249760): arachidonate 5-lipoxygenase [K00461; EC 1.13.11.34]
* BAD (102239479): BCL2 associated agonist of cell death [K02158]
* BCL2 (102248597): BCL2, apoptosis regulator [K02161]
* CASP3 (102258599): caspase 3 [K02187; EC 3.4.22.56]
* NFKB1 (102255251): nuclear factor kappa B subunit 1 [K02580]
* NFKBIB (102261181): NFKB inhibitor beta [K02581]
* TNF (102246703): tumor necrosis factor [K03156]
* TNFRSF1A (102251038): TNF receptor superfamily member 1A [K03158]
* CD40 (102261551): CD40 molecule [K03160]
* CD40LG (102255985): CD40 ligand [K03161]
* TRAF6 (102250946): TNF receptor associated factor 6 [K03175; EC 2.3.2.27]
* HSPA1A (102238827): heat shock protein family A (Hsp70) member 1A [K03283]
* HSPA1L (102239444): heat shock protein family A (Hsp70) member 1 like [K03283]
* HSPA8 (102256875): heat shock cognate 71 kDa protein [K03283]
* CCR5 (102252723): C-C chemokine receptor type 5 [K04180]
* MAPK1 (102245641): mitogen-activated protein kinase 1 [K04371; EC 2.7.11.24]
* MAPK3 (102255250): mitogen-activated protein kinase 3 [K04371; EC 2.7.11.24]
* CASP8 (102246377): caspase 8 [K04398; EC 3.4.22.61]
* CASP9 (102254877): caspase 9 [K04399; EC 3.4.22.62]
* TAB1 (102239405): TGF-beta activated kinase 1 (MAP3K7) binding protein 1 [K04403]
* TAB2 (102248925): TGF-beta activated kinase 1/MAP3K7 binding protein 2 [K04404]
* MAP3K7 (102254118): mitogen-activated protein kinase kinase kinase 7 [K04427; EC 2.7.11.25]
* MAP2K3 (102259712): mitogen-activated protein kinase kinase 3 [K04432; EC 2.7.12.2]
* MAP2K6 (102246913): mitogen-activated protein kinase kinase 6 [K04433; EC 2.7.12.2]
* MAPK8 (102246292): mitogen-activated protein kinase 8 [K04440; EC 2.7.11.24]
* MAPK9 (102259984): mitogen-activated protein kinase 9 [K04440; EC 2.7.11.24]
* MAPK10 (102263026): mitogen-activated protein kinase 10 [K04440; EC 2.7.11.24]
* MAPK14 (102248097): mitogen-activated protein kinase 14 [K04441; EC 2.7.11.24]
* MAPK12 (102254628): mitogen-activated protein kinase 12 [K04441; EC 2.7.11.24]
* MAPK11 (102254920): mitogen-activated protein kinase 11 [K04441; EC 2.7.11.24]
* MAPK13 (106723559): mitogen-activated protein kinase 13 [K04441; EC 2.7.11.24]
* JAK2 (102253056): Janus kinase 2 [K04447; EC 2.7.10.2]
* AKT1 (102251050): RAC-alpha serine/threonine-protein kinase [K04456; EC 2.7.11.1]
* AKT2 (102254191): AKT serine/threonine kinase 2 [K04456; EC 2.7.11.1]
* AKT3 (102254864): AKT serine/threonine kinase 3 [K04456; EC 2.7.11.1]
* CHUK (102261467): conserved helix-loop-helix ubiquitous kinase [K04467; EC 2.7.11.10]
* GNAO1 (102263380): G protein subunit alpha o1 [K04534]
* BCL2L1 (102260460): BCL2 like 1 [K04570]
* GNAI3 (102239557): G protein subunit alpha i3 [K04630]
* GNAI2 (102249318): G protein subunit alpha i2 [K04630]
* GNAI1 (102256872): G protein subunit alpha i1 [K04630]
* IFNG (102254028): interferon gamma [K04687]
* STAT3 (102239853): signal transducer and activator of transcription 3 [K04692]
* SOCS1 (102248245): suppressor of cytokine signaling 1 [K04694]
* XIAP (102246972): X-linked inhibitor of apoptosis [K04725; EC 2.3.2.27]
* MYD88 (102247438): myeloid differentiation primary response 88 [K04729]
* IRAK1 (102245410): interleukin 1 receptor associated kinase 1 [K04730; EC 2.7.11.1]
* IRAK4 (102262455): interleukin 1 receptor associated kinase 4 [K04733; EC 2.7.11.1]
* NFKBIA (102256580): NFKB inhibitor alpha [K04734]
* RELA (102263790): RELA proto-oncogene, NF-kB subunit [K04735]
* IFNGR1 (102258073): interferon gamma receptor 1 [K05132]
* IFNGR2 (102260069): interferon gamma receptor 2 [K05133]
* IL10RA (102247681): interleukin 10 receptor subunit alpha [K05134]
* IL10RB (102245672): interleukin 10 receptor subunit beta [K05135]
* LY96 (102245312): lymphocyte antigen 96 [K05400]
* IL12A (102251395): interleukin 12A [K05406]
* IL12B (102253394): interleukin 12B [K05425]
* IL10 (102245406): interleukin 10 [K05443]
* LAMC1 (102240493): laminin subunit gamma 1 [K05635]
* LAMB1 (102250973): laminin subunit beta 1 [K05636]
* LAMA1 (102256202): laminin subunit alpha 1 [K05637]
* LAMA2 (102261526): laminin subunit alpha 2 [K05637]
* ITGB1 (102260978): integrin subunit beta 1 [K05719]
* LAMA3 (102255410): laminin subunit alpha 3 [K06240]
* 102256520: laminin, alpha 3/5 [K06240]
* LAMA5 (102263709): laminin subunit alpha 5 [K06240]
* LAMA4 (102244301): laminin subunit alpha 4 [K06241]
* LAMB2 (102258809): laminin subunit beta 2 [K06243]
* LAMB3 (102258165): laminin subunit beta 3 [K06244]
* LAMB4 (102251547): laminin subunit beta 4 [K06245]
* LAMC2 (102256358): laminin subunit gamma 2 [K06246]
* LAMC3 (102256058): laminin subunit gamma 3 [K06247]
* PDPK1 (102262391): 3-phosphoinositide dependent protein kinase 1 [K06276; EC 2.7.11.1]
* ITGA6 (102261916): integrin subunit alpha 6 [K06485]
* 102241033: DLA class II histocompatibility antigen, DR-1 beta chain [K06752]
* 102241645: DLA class II histocompatibility antigen, DR-1 beta chain [K06752]
* 102242249: HLA class II histocompatibility antigen, DRB1-4 beta chain [K06752]
* 102242559: HLA class II histocompatibility antigen, DRB1-1 beta chain [K06752]
* 102242568: SLA class II histocompatibility antigen, DQ haplotype D beta chain [K06752]
* 102242640: H-2 class II histocompatibility antigen, E-S beta chain [K06752]
* 102242876: HLA class II histocompatibility antigen, DQ alpha 2 chain [K06752]
* 102244632: SLA class II histocompatibility antigen, DQ haplotype C beta chain-like [K06752]
* 102245034: DLA class II histocompatibility antigen, DR-1 beta chain [K06752]
* 102245825: HLA class II histocompatibility antigen, DM beta chain [K06752]
* 102246131: HLA class II histocompatibility antigen, DM alpha chain [K06752]
* 102249039: H-2 class II histocompatibility antigen, A-U alpha chain [K06752]
* 102249578: boLa class II histocompatibility antigen, DQB*0101 beta chain [K06752]
* 102250801: HLA class II histocompatibility antigen, DQ beta 1 chain [K06752]
* 102251097: SLA class II histocompatibility antigen, DQ haplotype D alpha chain [K06752]
* 102251129: HLA class II histocompatibility antigen, DQ alpha 2 chain [K06752]
* 102251414: SLA class II histocompatibility antigen, DQ haplotype C beta chain-like [K06752]
* 102252319: RLA class II histocompatibility antigen, DP alpha-1 chain-like [K06752]
* 102252603: HLA class II histocompatibility antigen, DP beta 1 chain [K06752]
* 102255852: SLA class II histocompatibility antigen, DQ haplotype D alpha chain [K06752]
* 102256158: HLA class II histocompatibility antigen, DQ beta 1 chain [K06752]
* 102259226: boLa class II histocompatibility antigen, DQB*0101 beta chain-like [K06752]
* 102259410: HLA class II histocompatibility antigen, DRB1-4 beta chain-like [K06752]
* 102263678: HLA class II histocompatibility antigen, DQ beta 1 chain [K06752]
* 102263829: HLA class II histocompatibility antigen, DR alpha chain [K06752]
* IKBKB (102261405): inhibitor of nuclear factor kappa B kinase subunit beta [K07209; EC 2.7.11.10]
* IKBKG (102252013): inhibitor of nuclear factor kappa B kinase subunit gamma [K07210]
* CIITA (102241757): class II major histocompatibility complex transactivator [K08060; EC 2.7.11.1]
* 102240781: cytochrome c [K08738]
* 102247230: cytochrome c [K08738]
* 102248212: cytochrome c [K08738]
* 102248856: cytochrome c [K08738]
* 102256457: cytochrome c [K08738]
* PPIF (102248275): peptidyl-prolyl cis-trans isomerase F, mitochondrial [K09565; EC 5.2.1.8]
* TLR2 (102256005): toll like receptor 2 [K10159]
* TLR4 (102253644): toll like receptor 4 [K10160]
* JAK1 (102260801): Janus kinase 1 [K11217; EC 2.7.10.2]
* TYK2 (102244385): tyrosine kinase 2 [K11219; EC 2.7.10.2]
* STAT1 (102243651): signal transducer and activator of transcription 1 [K11220]
* LDLR (102246709): low density lipoprotein receptor [K12473]
* NOS2 (102253125): nitric oxide synthase 2 [K13241; EC 1.14.13.39]
* TGFB1 (102262083): transforming growth factor beta 1 [K13375]
* TGFB2 (102250887): transforming growth factor beta 2 [K13376]
* TGFB3 (102249502): transforming growth factor beta 3 [K13377]
* 102245163: toll-like receptor 11 [K14142]
* BIRC3 (102240943): baculoviral IAP repeat containing 3 [K16060]
* BIRC2 (102241248): baculoviral IAP repeat containing 2 [K16060]
* PIK3CG (102241723): phosphatidylinositol-4,5-bisphosphate 3-kinase catalytic subunit gamma [K21289; EC 2.7.1.153]
* PIK3R6 (102246179): phosphoinositide-3-kinase regulatory subunit 6 [K21290]
* PIK3R5 (102246489): phosphoinositide-3-kinase regulatory subunit 5 [K21290]
